Organism: Rhizobium sophoriradicis. Proteins placed by automatic annotation (unreviewed entries).

Member: glucosamine-1-phosphate N-acetyltransferase (EC 2.3.1.157); UDP-N-acetylglucosamine diphosphorylase (EC 2.7.7.23). Genes: glmU (CPT34_10675, A0A2A5KVQ2)
  alpha-D-glucosamine 1-phosphate + acetyl-CoA = N-acetyl-alpha-D-glucosamine 1-phosphate + CoA + H(+) [RHEA:13725]
  N-acetyl-alpha-D-glucosamine 1-phosphate + UTP + H(+) = UDP-N-acetyl-alpha-D-glucosamine + diphosphate [RHEA:13509]
Member: UDP-3-O-(3-hydroxymyristoyl)glucosamine N-acyltransferase (EC 2.3.1.191). Genes: lpxD (CPT34_10080, A0A2A5KVK5)
  a UDP-3-O-[(3R)-3-hydroxyacyl]-alpha-D-glucosamine + a (3R)-hydroxyacyl-[ACP] = a UDP-2-N,3-O-bis[(3R)-3-hydroxyacyl]-alpha-D-glucosamine + holo-[ACP] + H(+) [RHEA:53836]

Pathway: LPS lipid A biosynthesis (bacterial outer membrane biogenesis) in Rhizobium sophoriradicis.
